A KEGG organism pathway
Organism: Methylophilus medardicus (Prokaryotes > Bacteria > Betaproteobacteria > Methylophilus)
Derived from the reference map by orthology, which does not show that the pathway is active here.
Only part of this genome's gene assignments is listed here.

Reactions
dTDP-glucose => dTDP-4-oxo-6-deoxy-D-glucose. dTDP-glucose <=> dTDP-4-oxo-6-deoxy-D-glucose + H2O (R06513, EC 4.2.1.46). Catalysed by dTDP-glucose 4,6-dehydratase: rfbB (FIU01_06040).

Name of this pathway: Biosynthesis of vancomycin group antibiotics - Methylophilus medardicus
KEGG pathway mmec01055
Class: Metabolism > Metabolism of terpenoids and polyketides
